GMP biosynthesis in Saccharopolyspora hordei

Class: Purine metabolism. Proteins placed by automatic annotation (unreviewed entries).

Sub-pathway: GMP from XMP (L-Gln route)
Step 1 of 1: GMP synthase (glutamine-hydrolyzing) (EC 6.3.5.2). Genes: guaA (HNR68_001260, A0A853APW4)
  XMP + L-glutamine + ATP + H2O = GMP + L-glutamate + AMP + diphosphate + 2 H(+) [RHEA:11680]
